Pathway: Phenylalanine metabolism - Enhydra lutris kenyoni (northern sea otter)
KEGG pathway elk00360
Organism: Enhydra lutris kenyoni (northern sea otter) (Eukaryotes > Animals > Mammals > Carnivora)
Derived from the reference map by orthology, which does not show that the pathway is active here.
Class: Metabolism > Amino acid metabolism

Reactions:
- Phenylacetyl-CoA => Phenylacetylglycine. Phenylacetyl-CoA + Glycine <=> Phenylacetylglycine + CoA (R05841, EC 2.3.1.192). Catalysed by glycine N-phenylacetyltransferase: 111149994.
- Phenylpyruvate <=> L-Phenylalanine. L-Phenylalanine + 2-Oxoglutarate <=> Phenylpyruvate + L-Glutamate (R00694, EC 2.6.1.1, 2.6.1.5). Catalysed by tyrosine aminotransferase: 111153007; aspartate aminotransferase, cytoplasmic: 111144929; aspartate aminotransferase, mitochondrial: 111157388.
- Phenylpyruvate => 2-Hydroxyphenylacetate. Phenylpyruvate + Oxygen <=> 2-Hydroxyphenylacetate + CO2 (R01372, EC 1.13.11.27). Catalysed by 4-hydroxyphenylpyruvate dioxygenase: 111156374.
- Phenylacetaldehyde <=> Phenylacetic acid. Phenylacetaldehyde + NAD+ + H2O <=> Phenylacetic acid + NADH + H+ (R02536, EC 1.2.1.5). Catalysed by aldehyde dehydrogenase (NAD(P)+): ALDH3A1 (111139223), 111149679, 111150009.
- Phenylacetaldehyde <=> Phenylacetic acid. Phenylacetaldehyde + NADP+ + H2O <=> Phenylacetic acid + NADPH + H+ (R02537, EC 1.2.1.5). Catalysed by aldehyde dehydrogenase (NAD(P)+): ALDH3A1, 111149679, 111150009.
- Phenylpyruvate <=> 2-Hydroxy-3-phenylpropenoate (R01378, EC 5.3.2.1). Catalysed by phenylpyruvate tautomerase: 111142602.
- L-Phenylalanine => Phenylpyruvate. L-Phenylalanine + H2O + Oxygen <=> Phenylpyruvate + Ammonia + Hydrogen peroxide (R00689, EC 1.4.3.2). Catalysed by L-amino-acid oxidase: 111142798, 111160542.
- L-Phenylalanine => Phenethylamine. L-Phenylalanine <=> Phenethylamine + CO2 (R00699, EC 4.1.1.28). Catalysed by aromatic-L-amino-acid/L-tryptophan decarboxylase: 111157035.
- Phenethylamine <=> Phenylacetaldehyde. Phenethylamine + Oxygen + H2O <=> Phenylacetaldehyde + Ammonia + Hydrogen peroxide (R02613, EC 1.4.3.21, 1.4.3.4). Catalysed by monoamine oxidase: 111150422, 111150485; primary-amine oxidase: AOC2 (111151322), AOC3 (111151363), 111151490.
- L-Phenylalanine => L-Tyrosine. Tetrahydrobiopterin + L-Phenylalanine + Oxygen <=> Dihydrobiopterin + L-Tyrosine + H2O (R01795, EC 1.14.16.1). Catalysed by phenylalanine-4-hydroxylase: 111142182.
